# Protein biosynthesis > translation initiation > pre-initiation complex (PIC) > eIF3 mRNA-to-PIC binding complex > eIF3h component

Organism: Ostreococcus lucimarinus
Source: MapMan bin assignment (Mercator4 X4, Ensembl Plants 39)

Genes assigned to this bin (2):
- OSTLU_41604 (predicted protein)
- OSTLU_19171 (predicted protein)

Identifier: 17.3.1.6.8
Parent bin: Protein biosynthesis > translation initiation > pre-initiation complex (PIC) > eIF3 mRNA-to-PIC binding complex
